Organism: Setaria italica
Source: SetariaCyc table of 20230103 (computationally predicted pathway/genome database)

Reactions in order:
1. a 2,3,4-saturated (3R)-3-hydroxyacyl-CoA <=> a 2,3,4-saturated (3S)-3-hydroxyacyl-CoA (EC 5.1.2.3)
   no enzyme is linked to this step in the database
2. a 2,3,4-saturated (3R)-3-hydroxyacyl-CoA => a (2E)-2-enoyl-CoA + H2O (EC 4.2.1.119)
   enzyme: D-specific enoyl-CoA hydratase, encoded by Seita.7G019900, Seita.4G081900, Seita.3G280600, Seita.2G294600
3. a (2E,4Z)-2,4-dienoyl-CoA + NADPH + H+ => a (3E)-3-enoyl-CoA + NADP+ (EC 1.3.1.124)
   no enzyme is linked to this step in the database
4. a (3E)-3-enoyl-CoA <=> a (2E)-2-enoyl-CoA (EC 5.3.3.8)
   enzyme: enoyl-CoA isomerase, encoded by Seita.5G161800, Seita.5G145000, Seita.5G145200, Seita.1G122300, Seita.1G122400, Seita.7G267400, Seita.3G272500, Seita.3G170100
5. a (2E)-2-enoyl-CoA + H2O <=> a 2,3,4-saturated (3S)-3-hydroxyacyl-CoA (EC 4.2.1.17)
   enzyme: enoyl-CoA hydratase, encoded by Seita.5G161800, Seita.1G122300, Seita.1G122400, Seita.7G267400, Seita.3G272500
   follows step 2

Genes (12): Seita.7G019900, Seita.4G081900, Seita.3G280600, Seita.2G294600, Seita.5G161800, Seita.5G145000, Seita.5G145200, Seita.1G122300, Seita.1G122400, Seita.7G267400, Seita.3G272500, Seita.3G170100

The pathway described above is: unsaturated, even numbered fatty acid β-oxidation

Identifier: PWY-5138
Synonyms: fatty acid β-oxidation IV (unsaturated, even number)
Pathway class: Fatty Acid Degradation
Evidence in the reference record: computational

Summary (from the reference record of this pathway):
Some of the most prevalent fatty acids in lipid storage tissues, such as linoleate and α-linolenate, contain cis-double bonds on even-numbered carbons. When such fatty acids are processed by the first enzyme of the core β-oxidation pathway, short-chain acyl-CoA oxidase (see fatty acid β-oxidation II (peroxisome)), they are converted into a (2E,4Z)-2,4-dienoyl-CoA. This intermediate cannot proceed directly through the core β-oxidation pathway, and must be processed via either of two alternative routes. In the first route a (2E,4Z)-2,4-dienoyl-CoA enters the so called reductase/isomerase pathway, which involves the enzymes 2,4-dienoyl-CoA reductase and delta-3, delta2-enoyl-CoA isomerase. In this route the dienoyl-CoA is converted to a (2E)-2-enoyl-CoA, which can be processed further by the core β-oxidation pathway. Alternatively, a (2E,4Z)-2,4-dienoyl-CoA can be converted to a (2Z)-2-enoyl-CoA through one more cycle of core beta-oxidation pathway. A cis-2-enoyl-CoA cannot be completely degraded via the core β-oxidation pathway since its hydratation yields a 2,3,4-saturated (3R)-3-hydroxyacyl-CoA which is not a substrate for ENZRXN-12592. Thus, the D-3-hydroxyacyl-CoA enters the so called epimerase pathway that involves converting a 2,3,4-saturated (3R)-3-hydroxyacyl-CoA to a 2,3,4-saturated (3S)-3-hydroxyacyl-CoA by ENZRXN-12606. Alternatively, this conversion can be performed by two stereo-specific enoyl-CoA hydratases. The L-3-hydroxyacyl-CoA then returns to the core β-oxidation pathway for complete degradation. The ENZRXN-12609 and ENZRXN-12606 activities, together with two enzyme activities also found in the core β-oxidation pathway, namely ENZRXN-12601 (2-enoyl-CoA hydratase I) and ENZRXN-12592, are attributed to a single multifunctional protein (MFP). Studies in Cucumis sativus cotyledon suggested the epimerase pathway is much more effective than the reductase/isomerase pathway [PMID 1879422], whereas studies in Arabidopsis thaliana indicated that both pathways have a similar contribution [PMID 11080293].
